Regulon: 327841 targets (part 1 of 2)
Species: Arabidopsis lyrata
Database: PlantRegMap
Method: promoter scan with the factor's binding motif, no further support

Genes with the motif in their promoter (6171):
311236, 311263, 311290, 311313, 311427, 311450, 311525, 311603, 311665, 311694, 311699, 311738, 311756, 311783, 311800, 311805, 311880, 311961, 311997, 312033, 312053, 312113, 312231, 312467, 312479,
312521, 312524, 312533, 312551, 312582, 312603, 312611, 312643, 312649, 312653, 312752, 312784, 312884, 312915, 312925, 312970, 313074, 313081, 313117, 313119, 313246, 313310, 313341, 313633, 313639,
313743, 313748, 313939, 313950, 313960, 314047, 314088, 314121, 314258, 314259, 314295, 314370, 314636, 314742, 314765, 314839, 314880, 314948, 315023, 315054, 315074, 315131, 315184, 315325, 315326,
315425, 315476, 315582, 315701, 315717, 315776, 315784, 315868, 315930, 315935, 316127, 316241, 316417, 316423, 316534, 316562, 316589, 316625, 316696, 316726, 317012, 317082, 317083, 317116, 317410,
317449, 317457, 317476, 317484, 317521, 317589, 317721, 317764, 317768, 317774, 317861, 317880, 317933, 317998, 318019, 318143, 318449, 318465, 318477, 318548, 318670, 318837, 319024, 319045, 319057,
319073, 319075, 319113, 319134, 319187, 319189, 319240, 319345, 319360, 319369, 319530, 319541, 319569, 319616, 319762, 319764, 319808, 319811, 319944, 320007, 320045, 320208, 320242, 320279, 320377,
320379, 320449, 320535, 320539, 320567, 320571, 320642, 320665, 320719, 320761, 320780, 320784, 320800, 320802, 320838, 320885, 320901, 320951, 321011, 321026, 321182, 321223, 321237, 321255, 321394,
321462, 321465, 321472, 321478, 321490, 321492, 321574, 321600, 321633, 321648, 321803, 321881, 322132, 322142, 322199, 322202, 322281, 322358, 322371, 322382, 322471, 322499, 322500, 322516, 322553,
322576, 322631, 322676, 322709, 322831, 322901, 323035, 323036, 323092, 323150, 323159, 323187, 323305, 323370, 323400, 323420, 323436, 323502, 323549, 323579, 323586, 323632, 323669, 323719, 323774,
323821, 323836, 323850, 323952, 323966, 324005, 324008, 324018, 324031, 324032, 324082, 324140, 324164, 324165, 324178, 324194, 324227, 324236, 324277, 324460, 324496, 324546, 324558, 324601, 324619,
324620, 324630, 324657, 324733, 324745, 324794, 324798, 324881, 324943, 325069, 325121, 325171, 325246, 325294, 325322, 325332, 325405, 325507, 325603, 325615, 325616, 325643, 325645, 325766, 325866,
325951, 326056, 326057, 326112, 326139, 326186, 326200, 326204, 326229, 326242, 326319, 326334, 326421, 326514, 326708, 326738, 326812, 326968, 326972, 326985, 327005, 327036, 327041, 327073, 327097,
327146, 327211, 327304, 327322, 327540, 327611, 327634, 327641, 327672, 327681, 327776, 327803, 327813, 328051, 328285, 328304, 328326, 328341, 328389, 328440, 328525, 328542, 328551, 328561, 328615,
328661, 328945, 328949, 329010, 329032, 329038, 329065, 329070, 329112, 329122, 329317, 329352, 329411, 329520, 329582, 329610, 329612, 329616, 329751, 329762, 329829, 329840, 330001, 330043, 330049,
330101, 330235, 330281, 330287, 330340, 330375, 330382, 330428, 330484, 330505, 330513, 330612, 330664, 330675, 330738, 330742, 330900, 331018, 331059, 331168, 331197, 331330, 331341, 331646, 331651,
331653, 331706, 331733, 331771, 331796, 331859, 331870, 332063, 332107, 332123, 332244, 332265, 332347, 332399, 332561, 332565, 332600, 332725, 332796, 332802, 332832, 332873, 332898, 332918, 332986,
332992, 332994, 333008, 333009, 333020, 333042, 333044, 333073, 333080, 333087, 333107, 333124, 333262, 333309, 333410, 333455, 333489, 333554, 333689, 333785, 333866, 333922, 333928, 333932, 334057,
334098, 334119, 334132, 334218, 334263, 334268, 334271, 334284, 334438, 334454, 334500, 334514, 334563, 334569, 334590, 334612, 334713, 334742, 334850, 334870, 334901, 334946, 334956, 335101, 335174,
335256, 335306, 335341, 335432, 335467, 335492, 335550, 335602, 335696, 335709, 335722, 335759, 335919, 336202, 336237, 336313, 336359, 336488, 336556, 336868, 336905, 336915, 336955, 336986, 337039,
337099, 337151, 337406, 337656, 337751, 337810, 337888, 337919, 337954, 337983, 338015, 338058, 338115, 338161, 338203, 338250, 338279, 338295, 338322, 338323, 338326, 338356, 338501, 338526, 338601,
338633, 338762, 338769, 338902, 338905, 338947, 339039, 339072, 339129, 339154, 339169, 339295, 339306, 339407, 339408, 339543, 339613, 339633, 339639, 339915, 340192, 340294, 340373, 340623, 340677,
340760, 340770, 340841, 340899, 340916, 340963, 341139, 341215, 341221, 341316, 341336, 341402, 341444, 341449, 341690, 341755, 341820, 341872, 341904, 341965, 342053, 342068, 342182, 342312, 342398,
342454, 342502, 342637, 342694, 342703, 342706, 342773, 342776, 342829, 343072, 343233, 343397, 343509, 343566, 343665, 343817, 343837, 343889, 344002, 344050, 344051, 344088, 344110, 344113, 344116,
344248, 344273, 344287, 344288, 344438, 344480, 344517, 344590, 344960, 344992, 345035, 345096, 345328, 345443, 345479, 345499, 345502, 345506, 345509, 345659, 345677, 345706, 345928, 346015, 346083,
346189, 346360, 346489, 346572, 346618, 346626, 346655, 346725, 346986, 347015, 347017, 347067, 347129, 347167, 347200, 347201, 347231, 347510, 347545, 347712, 347795, 347894, 347932, 347939, 347965,
348107, 348185, 348240, 348285, 348323, 348708, 348782, 348800, 349113, 349225, 349229, 349267, 349310, 349526, 349536, 349537, 349542, 349596, 349820, 349912, 349916, 350029, 350051, 350085, 350146,
350216, 350217, 350231, 350644, 350906, 351018, 351105, 351206, 351315, 351499, 351540, 351577, 351641, 351666, 351693, 351806, 351846, 351911, 352016, 352054, 352131, 352148, 352151, 352166, 352174,
352228, 352245, 352254, 352314, 352427, 352442, 352535, 352546, 352644, 352825, 352843, 353036, 353102, 353240, 353319, 353391, 353479, 353505, 353573, 353606, 353719, 353746, 353756, 353787, 354097,
354330, 354358, 354468, 354566, 354569, 354611, 354710, 354732, 354749, 354793, 354810, 355185, 355245, 355279, 355403, 355435, 355465, 355494, 355871, 355933, 355987, 355990, 356132, 356357, 356363,
356449, 356474, 356488, 356493, 356517, 356600, 356632, 356649, 356670, 356828, 357025, 357028, 357183, 357353, 357417, 357471, 357563, 357572, 357611, 357679, 357761, 357882, 357912, 358000, 358300,
358451, 358455, 358465, 358506, 358553, 358775, 358814, 358841, 358896, 358961, 358984, 359005, 359033, 359114, 359284, 359290, 359346, 359372, 359435, 359510, 359535, 359557, 359594, 359596, 359610,
359650, 359670, 359729, 359762, 470059, 470069, 470074, 470075, 470101, 470119, 470145, 470146, 470152, 470154, 470171, 470181, 470202, 470221, 470222, 470231, 470239, 470251, 470259, 470281, 470283,
470295, 470313, 470314, 470318, 470335, 470338, 470350, 470351, 470363, 470376, 470377, 470386, 470387, 470389, 470409, 470423, 470424, 470432, 470455, 470463, 470465, 470467, 470513, 470523, 470543,
470566, 470571, 470572, 470588, 470596, 470597, 470598, 470604, 470642, 470715, 470720, 470734, 470743, 470784, 470794, 470821, 470832, 470852, 470876, 470881, 470882, 470895, 470906, 470915, 470916,
470918, 470920, 470924, 470937, 470949, 470983, 470998, 470999, 471019, 471021, 471048, 471053, 471080, 471096, 471101, 471112, 471130, 471134, 471143, 471148, 471154, 471168, 471170, 471173, 471179,
471219, 471223, 471233, 471234, 471237, 471239, 471247, 471276, 471289, 471294, 471298, 471300, 471301, 471306, 471351, 471352, 471361, 471366, 471390, 471395, 471437, 471438, 471458, 471461, 471464,
471474, 471475, 471476, 471479, 471480, 471515, 471519, 471531, 471533, 471538, 471603, 471607, 471612, 471620, 471623, 471625, 471628, 471638, 471648, 471659, 471660, 471675, 471685, 471706, 471708,
471709, 471740, 471743, 471756, 471760, 471761, 471774, 471789, 471849, 471852, 471863, 471871, 471917, 471923, 471924, 471925, 471931, 471933, 471947, 471954, 471956, 471958, 471972, 471984, 471996,
471997, 472032, 472044, 472046, 472050, 472057, 472066, 472070, 472077, 472101, 472110, 472112, 472122, 472130, 472131, 472135, 472158, 472180, 472192, 472193, 472194, 472196, 472206, 472207, 472210,
472233, 472236, 472256, 472257, 472287, 472290, 472315, 472316, 472318, 472327, 472331, 472333, 472338, 472346, 472363, 472378, 472383, 472396, 472398, 472404, 472412, 472419, 472424, 472428, 472449,
472463, 472493, 472494, 472504, 472526, 472532, 472537, 472550, 472552, 472559, 472566, 472598, 472599, 472612, 472613, 472637, 472644, 472663, 472672, 472677, 472678, 472707, 472710, 472711, 472749,
472750, 472752, 472755, 472771, 472780, 472799, 472800, 472822, 472824, 472827, 472828, 472884, 472892, 472901, 472903, 472914, 472916, 472924, 472928, 472943, 472955, 472969, 472972, 472974, 472983,
472995, 473020, 473023, 473032, 473035, 473050, 473065, 473072, 473107, 473113, 473141, 473143, 473144, 473154, 473160, 473164, 473178, 473182, 473199, 473207, 473214, 473228, 473236, 473238, 473241,
473243, 473247, 473277, 473278, 473286, 473289, 473294, 473326, 473343, 473360, 473362, 473366, 473372, 473382, 473386, 473387, 473393, 473411, 473420, 473442, 473445, 473452, 473453, 473458, 473461,
473465, 473468, 473473, 473476, 473492, 473518, 473526, 473537, 473564, 473571, 473585, 473586, 473588, 473589, 473593, 473604, 473612, 473639, 473646, 473661, 473681, 473690, 473694, 473698, 473706,
473721, 473732, 473738, 473744, 473774, 473781, 473785, 473790, 473796, 473799, 473822, 473834, 473842, 473846, 473860, 473862, 473869, 473872, 473897, 473910, 473949, 473967, 473968, 473970, 473977,
473996, 474002, 474012, 474017, 474020, 474021, 474025, 474031, 474041, 474043, 474053, 474065, 474075, 474078, 474081, 474085, 474088, 474094, 474099, 474109, 474126, 474131, 474144, 474162, 474164,
474168, 474174, 474178, 474193, 474196, 474200, 474213, 474215, 474224, 474227, 474232, 474240, 474246, 474270, 474272, 474279, 474319, 474323, 474331, 474334, 474344, 474345, 474348, 474364, 474368,
474400, 474412, 474420, 474435, 474453, 474468, 474476, 474484, 474504, 474506, 474507, 474528, 474533, 474538, 474541, 474543, 474545, 474546, 474551, 474555, 474557, 474559, 474565, 474567, 474570,
474572, 474585, 474610, 474617, 474661, 474672, 474675, 474677, 474686, 474687, 474690, 474701, 474702, 474728, 474771, 474773, 474776, 474782, 474804, 474807, 474842, 474849, 474854, 474855, 474876,
474883, 474884, 474887, 474888, 474909, 474940, 474948, 474956, 474957, 474973, 474975, 474990, 474991, 474999, 475021, 475030, 475059, 475065, 475074, 475085, 475088, 475095, 475098, 475102, 475116,
475143, 475144, 475145, 475155, 475162, 475185, 475187, 475192, 475194, 475208, 475246, 475250, 475258, 475262, 475277, 475281, 475305, 475309, 475320, 475338, 475358, 475362, 475376, 475419, 475472,
475495, 475501, 475503, 475506, 475532, 475538, 475541, 475543, 475678, 475683, 475686, 475704, 475707, 475717, 475723, 475728, 475745, 475746, 475757, 475766, 475797, 475800, 475810, 475817, 475818,
475855, 475859, 475861, 475866, 475889, 475890, 475908, 475919, 475940, 475944, 475945, 475952, 475964, 475970, 475982, 475994, 476013, 476027, 476028, 476035, 476038, 476042, 476060, 476072, 476100,
476127, 476129, 476134, 476141, 476152, 476155, 476162, 476163, 476172, 476174, 476184, 476190, 476191, 476195, 476197, 476207, 476213, 476269, 476277, 476288, 476326, 476360, 476385, 476389, 476418,
476442, 476454, 476492, 476507, 476510, 476511, 476516, 476523, 476529, 476536, 476540, 476551, 476565, 476579, 476582, 476585, 476586, 476602, 476606, 476609, 476620, 476621, 476623, 476635, 476644,
476649, 476682, 476684, 476705, 476721, 476725, 476734, 476752, 476779, 476787, 476789, 476802, 476809, 476813, 476818, 476819, 476823, 476840, 476853, 476863, 476898, 476912, 476914, 476926, 476933,
476937, 476943, 476947, 476954, 476959, 476964, 476976, 477019, 477030, 477036, 477053, 477076, 477084, 477114, 477133, 477137, 477198, 477201, 477206, 477208, 477252, 477260, 477264, 477265, 477277,
477280, 477286, 477288, 477299, 477303, 477305, 477306, 477308, 477310, 477311, 477320, 477337, 477341, 477343, 477345, 477346, 477375, 477396, 477407, 477409, 477412, 477432, 477435, 477442, 477446,
477449, 477452, 477461, 477464, 477495, 477496, 477510, 477511, 477521, 477523, 477525, 477537, 477568, 477582, 477583, 477595, 477600, 477613, 477628, 477631, 477645, 477648, 477665, 477694, 477717,
477746, 477763, 477783, 477790, 477819, 477850, 477859, 477862, 477878, 477911, 477924, 477939, 477952, 477959, 477968, 477978, 477982, 477983, 477989, 477990, 477991, 477994, 477995, 478055, 478070,
478095, 478119, 478178, 478195, 478202, 478213, 478222, 478227, 478229, 478250, 478281, 478282, 478294, 478302, 478310, 478311, 478317, 478348, 478362, 478367, 478392, 478396, 478435, 478449, 478451,
478455, 478456, 478460, 478469, 478471, 478478, 478481, 478491, 478500, 478506, 478520, 478521, 478533, 478539, 478548, 478567, 478568, 478587, 478590, 478591, 478600, 478601, 478602, 478621, 478632,
478641, 478645, 478646, 478654, 478672, 478675, 478681, 478682, 478689, 478702, 478704, 478714, 478733, 478737, 478767, 478785, 478787, 478817, 478823, 478834, 478868, 478892, 478905, 478918, 478929,
478935, 478936, 478949, 478964, 478973, 478976, 478983, 478984, 478986, 479003, 479029, 479045, 479046, 479047, 479060, 479066, 479069, 479075, 479107, 479109, 479110, 479112, 479119, 479131, 479135,
479142, 479143, 479173, 479214, 479220, 479229, 479233, 479235, 479261, 479265, 479268, 479288, 479291, 479297, 479301, 479324, 479334, 479366, 479380, 479404, 479415, 479445, 479447, 479461, 479472,
479477, 479497, 479500, 479513, 479517, 479531, 479538, 479553, 479582, 479628, 479629, 479638, 479639, 479641, 479655, 479659, 479684, 479690, 479691, 479706, 479709, 479725, 479727, 479740, 479745,
479746, 479753, 479762, 479763, 479780, 479793, 479794, 479802, 479805, 479814, 479823, 479826, 479829, 479845, 479849, 479857, 479859, 479874, 479890, 479896, 479911, 479939, 479942, 479944, 479958,
479960, 479967, 479983, 479995, 480001, 480008, 480010, 480016, 480018, 480039, 480043, 480047, 480058, 480065, 480090, 480133, 480146, 480173, 480192, 480218, 480229, 480238, 480239, 480240, 480257,
480276, 480278, 480310, 480315, 480329, 480375, 480379, 480400, 480455, 480460, 480465, 480470, 480480, 480490, 480493, 480498, 480522, 480549, 480552, 480558, 480561, 480562, 480571, 480580, 480590,
480606, 480610, 480662, 480678, 480691, 480697, 480698, 480732, 480733, 480748, 480752, 480753, 480784, 480792, 480794, 480800, 480804, 480822, 480827, 480837, 480841, 480844, 480866, 480870, 480882,
480887, 480904, 480906, 480911, 480923, 480928, 480948, 480957, 480961, 480969, 480978, 480982, 481008, 481016, 481027, 481036, 481045, 481073, 481074, 481080, 481081, 481091, 481097, 481104, 481115,
481136, 481143, 481151, 481183, 481204, 481210, 481213, 481217, 481226, 481229, 481271, 481279, 481287, 481293, 481300, 481302, 481305, 481308, 481323, 481339, 481340, 481350, 481381, 481382, 481400,
481413, 481429, 481442, 481446, 481449, 481450, 481454, 481495, 481514, 481566, 481571, 481582, 481584, 481586, 481601, 481616, 481620, 481626, 481644, 481647, 481650, 481669, 481687, 481700, 481701,
481703, 481708, 481709, 481720, 481721, 481725, 481737, 481753, 481761, 481765, 481776, 481790, 481796, 481802, 481803, 481805, 481806, 481810, 481820, 481856, 481861, 481863, 481870, 481877, 481909,
481911, 481915, 481923, 481929, 481955, 481956, 481962, 481980, 481988, 482003, 482004, 482018, 482023, 482026, 482040, 482041, 482049, 482050, 482051, 482064, 482066, 482070, 482071, 482091, 482092,
482094, 482096, 482106, 482111, 482126, 482157, 482185, 482233, 482234, 482246, 482248, 482252, 482282, 482300, 482319, 482349, 482366, 482367, 482376, 482377, 482381, 482401, 482419, 482423, 482430,
482433, 482434, 482448, 482453, 482456, 482458, 482467, 482472, 482477, 482479, 482485, 482498, 482513, 482518, 482537, 482542, 482551, 482552, 482558, 482562, 482567, 482570, 482574, 482576, 482579,
482600, 482608, 482616, 482629, 482664, 482682, 482683, 482688, 482689, 482690, 482704, 482705, 482722, 482735, 482744, 482747, 482752, 482762, 482773, 482783, 482789, 482793, 482794, 482800, 482801,
482806, 482813, 482815, 482816, 482818, 482819, 482844, 482870, 482874, 482876, 482889, 482899, 482911, 482913, 482930, 482933, 482950, 482957, 482959, 482966, 482983, 482993, 482996, 483027, 483031,
483032, 483038, 483040, 483042, 483061, 483104, 483106, 483121, 483124, 483125, 483127, 483146, 483147, 483163, 483165, 483184, 483202, 483214, 483236, 483241, 483251, 483267, 483290, 483291, 483292,
483312, 483345, 483349, 483352, 483368, 483371, 483386, 483394, 483401, 483403, 483407, 483408, 483410, 483412, 483415, 483418, 483426, 483429, 483433, 483435, 483441, 483444, 483451, 483470, 483472,
483480, 483491, 483494, 483517, 483518, 483524, 483534, 483537, 483541, 483552, 483567, 483589, 483592, 483595, 483597, 483599, 483603, 483605, 483610, 483619, 483630, 483645, 483647, 483660, 483674,
483681, 483684, 483688, 483695, 483707, 483709, 483710, 483719, 483748, 483751, 483759, 483780, 483781, 483789, 483793, 483804, 483808, 483813, 483814, 483819, 483829, 483834, 483843, 483869, 483888,
483890, 483891, 483895, 483907, 483915, 483923, 483939, 483953, 483963, 483982, 483986, 484001, 484021, 484023, 484026, 484029, 484030, 484068, 484077, 484082, 484088, 484095, 484096, 484102, 484105,
484109, 484111, 484116, 484119, 484129, 484139, 484143, 484144, 484148, 484159, 484163, 484166, 484193, 484196, 484204, 484241, 484243, 484274, 484284, 484287, 484305, 484312, 484333, 484349, 484358,
484362, 484377, 484388, 484394, 484400, 484434, 484438, 484442, 484449, 484455, 484456, 484459, 484472, 484476, 484486, 484493, 484504, 484553, 484572, 484574, 484582, 484586, 484589, 484590, 484599,
484603, 484611, 484617, 484620, 484622, 484630, 484649, 484655, 484658, 484660, 484662, 484681, 484753, 484766, 484775, 484790, 484797, 484805, 484824, 484825, 484861, 484870, 484871, 484876, 484880,
484892, 484907, 484945, 484947, 484955, 484965, 484981, 485020, 485038, 485039, 485040, 485055, 485058, 485062, 485068, 485071, 485082, 485085, 485090, 485109, 485126, 485127, 485133, 485139, 485145,
485150, 485157, 485159, 485163, 485165, 485166, 485174, 485200, 485205, 485206, 485207, 485209, 485214, 485223, 485224, 485232, 485245, 485256, 485260, 485273, 485276, 485279, 485283, 485285, 485287,
485328, 485340, 485345, 485352, 485357, 485358, 485364, 485377, 485380, 485381, 485382, 485385, 485412, 485418, 485422, 485437, 485440, 485441, 485462, 485471, 485484, 485488, 485510, 485521, 485526,
485540, 485548, 485550, 485566, 485571, 485580, 485626, 485634, 485660, 485670, 485678, 485692, 485695, 485698, 485711, 485730, 485754, 485803, 485808, 485812, 485833, 485847, 485852, 485869, 485870,
485873, 485875, 485876, 485881, 485893, 485913, 485960, 485968, 485969, 485972, 486004, 486005, 486006, 486034, 486038, 486043, 486063, 486087, 486098, 486115, 486119, 486125, 486129, 486132, 486151,
486176, 486188, 486210, 486216, 486217, 486225, 486240, 486241, 486243, 486245, 486246, 486308, 486315, 486318, 486320, 486322, 486331, 486333, 486363, 486367, 486375, 486382, 486390, 486396, 486397,
486400, 486421, 486422, 486435, 486444, 486445, 486454, 486460, 486462, 486463, 486472, 486481, 486482, 486489, 486495, 486497, 486501, 486512, 486516, 486519, 486521, 486528, 486536, 486542, 486557,
486570, 486577, 486578, 486580, 486581, 486583, 486601, 486623, 486630, 486642, 486659, 486683, 486687, 486690, 486691, 486704, 486708, 486723, 486730, 486731, 486757, 486762, 486765, 486774, 486779,
486807, 486829, 486833, 486837, 486851, 486853, 486857, 486868, 486880, 486884, 486885, 486886, 486889, 486890, 486896, 486898, 486901, 486932, 486933, 486951, 486953, 486954, 486973, 486994, 487012,
487020, 487029, 487031, 487032, 487046, 487072, 487073, 487080, 487084, 487089, 487095, 487124, 487134, 487141, 487142, 487149, 487158, 487163, 487165, 487204, 487214, 487217, 487223, 487225, 487226,
487234, 487251, 487253, 487256, 487267, 487268, 487274, 487276, 487277, 487300, 487302, 487310, 487312, 487321, 487324, 487334, 487345, 487363, 487365, 487383, 487401, 487402, 487407, 487412, 487414,
487428, 487432, 487434, 487440, 487446, 487448, 487451, 487469, 487477, 487481, 487498, 487501, 487528, 487537, 487556, 487593, 487599, 487601, 487602, 487616, 487617, 487619, 487637, 487641, 487654,
487670, 487680, 487684, 487685, 487691, 487697, 487708, 487713, 487719, 487745, 487754, 487769, 487775, 487780, 487781, 487793, 487801, 487804, 487819, 487824, 487831, 487833, 487834, 487843, 487844,
487868, 487885, 487891, 487896, 487906, 487907, 487908, 487913, 487918, 487939, 487950, 487975, 487980, 487981, 487989, 487991, 488011, 488015, 488017, 488018, 488026, 488044, 488048, 488055, 488058,
488059, 488082, 488092, 488093, 488102, 488114, 488128, 488130, 488138, 488151, 488196, 488202, 488205, 488208, 488210, 488223, 488225, 488229, 488230, 488239, 488255, 488277, 488286, 488300, 488306,
488311, 488320, 488323, 488326, 488338, 488341, 488348, 488353, 488355, 488375, 488379, 488385, 488391, 488406, 488420, 488422, 488423, 488428, 488445, 488448, 488464, 488480, 488487, 488488, 488496,
488508, 488510, 488541, 488554, 488557, 488566, 488576, 488590, 488595, 488599, 488611, 488617, 488627, 488635, 488674, 488676, 488686, 488698, 488714, 488733, 488761, 488766, 488771, 488773, 488781,
488782, 488784, 488785, 488803, 488807, 488808, 488810, 488819, 488829, 488832, 488844, 488845, 488853, 488855, 488863, 488867, 488869, 488871, 488888, 488895, 488907, 488911, 488950, 488965, 488975,
488978, 488981, 488987, 488990, 488994, 489007, 489018, 489024, 489025, 489047, 489055, 489059, 489060, 489079, 489095, 489110, 489124, 489125, 489157, 489171, 489173, 489185, 489189, 489211, 489217,
489245, 489251, 489253, 489270, 489277, 489282, 489287, 489290, 489297, 489303, 489304, 489305, 489315, 489330, 489354, 489356, 489363, 489367, 489371, 489374, 489386, 489392, 489405, 489409, 489426,
489488, 489494, 489503, 489509, 489522, 489527, 489530, 489539, 489563, 489571, 489577, 489583, 489607, 489610, 489617, 489619, 489648, 489655, 489666, 489694, 489695, 489742, 489751, 489755, 489775,
489818, 489833, 489848, 489863, 489866, 489876, 489908, 489911, 489914, 489923, 489926, 489940, 489948, 489950, 489951, 489952, 489963, 489967, 489969, 489982, 490013, 490020, 490024, 490026, 490032,
490048, 490050, 490053, 490061, 490065, 490080, 490122, 490140, 490165, 490180, 490214, 490216, 490236, 490244, 490251, 490262, 490290, 490295, 490296, 490304, 490318, 490319, 490321, 490326, 490348,
490375, 490380, 490386, 490389, 490396, 490415, 490425, 490431, 490432, 490434, 490475, 490500, 490504, 490527, 490539, 490548, 490564, 490593, 490595, 490602, 490605, 490609, 490610, 490616, 490623,
490635, 490637, 490642, 490643, 490661, 490663, 490689, 490690, 490697, 490712, 490730, 490762, 490780, 490783, 490793, 490800, 490814, 490819, 490838, 490839, 490862, 490864, 490886, 490888, 490927,
490928, 490964, 490965, 490969, 490976, 490979, 491007, 491014, 491015, 491017, 491024, 491027, 491028, 491041, 491053, 491060, 491067, 491070, 491082, 491085, 491088, 491090, 491095, 491097, 491099,
491155, 491162, 491198, 491207, 491208, 491210, 491213, 491232, 491244, 491252, 491262, 491267, 491272, 491275, 491280, 491329, 491335, 491347, 491350, 491361, 491367, 491374, 491381, 491403, 491409,
491411, 491431, 491433, 491436, 491441, 491447, 491464, 491486, 491495, 491537, 491546, 491547, 491553, 491599, 491605, 491608, 491609, 491618, 491637, 491638, 491639, 491644, 491663, 491666, 491672,
491676, 491684, 491691, 491701, 491714, 491720, 491725, 491728, 491730, 491744, 491747, 491754, 491755, 491763, 491771, 491774, 491789, 491792, 491802, 491807, 491811, 491823, 491828, 491840, 491843,
491865, 491875, 491881, 491882, 491885, 491890, 491907, 491908, 491912, 491919, 491936, 491941, 491957, 491959, 491970, 492021, 492045, 492046, 492051, 492054, 492072, 492087, 492088, 492098, 492106,
492113, 492124, 492150, 492153, 492186, 492188, 492203, 492204, 492207, 492214, 492216, 492220, 492221, 492223, 492232, 492254, 492255, 492259, 492266, 492274, 492279, 492309, 492319, 492327, 492346,
492356, 492364, 492365, 492366, 492370, 492391, 492399, 492400, 492420, 492432, 492449, 492450, 492472, 492480, 492484, 492496, 492514, 492523, 492536, 492537, 492552, 492565, 492568, 492569, 492570,
492606, 492613, 492634, 492641, 492649, 492650, 492685, 492686, 492740, 492777, 492779, 492802, 492803, 492862, 492869, 492871, 492888, 492917, 492921, 492923, 492935, 492950, 492953, 492959, 492967,
492969, 492977, 492979, 492992, 492995, 493004, 493009, 493016, 493040, 493041, 493050, 493066, 493074, 493082, 493100, 493124, 493140, 493171, 493172, 493180, 493244, 493254, 493278, 493291, 493293,
493295, 493302, 493317, 493322, 493346, 493348, 493358, 493362, 493416, 493420, 493422, 493423, 493425, 493434, 493452, 493467, 493471, 493473, 493488, 493491, 493531, 493534, 493536, 493556, 493564,
493585, 493601, 493616, 493620, 493637, 493643, 493655, 493675, 493689, 493732, 493738, 493757, 493790, 493797, 493802, 493822, 493824, 493825, 493844, 493850, 493852, 493903, 493908, 493921, 493948
